FAD biosynthesis in Mucilaginibacter robiniae

Class: Cofactor biosynthesis. Proteins placed by automatic annotation (unreviewed entries).

Sub-pathway: FAD from FMN
Step 1 of 1: FAD synthase (EC 2.7.7.2); riboflavin kinase (EC 2.7.1.26). Genes: HH214_02225 (A0A7L5DUH7)
  FMN + ATP + H(+) = FAD + diphosphate [RHEA:17237]
  riboflavin + ATP = FMN + ADP + H(+) [RHEA:14357]
